Organism: Dioscorea dumetorum
Source: MapMan bin assignment (PLAZA 5.0)

Genes assigned to this bin (5):
DDU500G0239, DDU596G0007, DDU672G0015, DDU674G0003, DDU775G0088

MapMan bin: Solute transport > channels > MCU calcium uniporter complex > regulator component MICU
Identifier: 24.3.15.2
Parent bin: Solute transport > channels > MCU calcium uniporter complex
